LOC107434378 targets
Ziziphus jujuba, PlantRegMap

Product: myb family transcription factor PHL11
Method: promoter scan with the factor's binding motif, no further support

Genes with the motif in their promoter (241):
LOC107420944, LOC107424122, LOC107411834, LOC107409698, LOC107419691, LOC107426584, LOC107409150, LOC107431858, LOC107432693, LOC107413599, LOC107431313, LOC107403513, LOC107431113, LOC107430452, LOC107403494, LOC107420043, LOC107415033, LOC107419087, LOC107434972, LOC107421046, LOC107405535, LOC107417655, LOC107419863, LOC107428400, LOC107424486,
LOC107433386, LOC107409839, LOC107422270, LOC107422044, LOC107431149, LOC107423052, LOC107416974, LOC107406185, LOC107420246, LOC107406996, LOC107427870, LOC107417371, LOC107424712, LOC107411537, LOC107413252, LOC107414638, LOC107422372, LOC107421081, LOC107423487, LOC107424752, LOC107412178, LOC107429205, LOC107423153, LOC107403945, LOC107428185,
LOC107435184, LOC107428021, LOC107435151, LOC107405336, LOC107430345, LOC107416608, LOC107421933, LOC107434167, LOC107411770, LOC107426877, LOC107417718, LOC107435519, LOC107403444, LOC107417727, LOC107414653, LOC107416543, LOC107424129, LOC107406460, LOC107411682, LOC107427144, LOC107432767, LOC107417562, LOC107427766, LOC107404171, LOC107425835,
LOC107414649, LOC107404630, LOC107415183, LOC107423583, LOC107414213, LOC107406353, LOC107433400, LOC107431338, LOC107413414, LOC107420633, LOC107413137, LOC107418319, LOC107427767, LOC107411894, LOC107410440, LOC107405653, LOC107414167, LOC107427753, TRNAP-UGG, LOC107432752, LOC107416846, LOC107405034, LOC107428140, LOC107418246, LOC107411676,
LOC107427847, LOC107426095, LOC107406631, LOC107424809, LOC107425355, LOC107422183, LOC107412869, LOC107426494, LOC107426597, LOC107416240, LOC107406490, LOC107416452, LOC107410627, LOC107425139, LOC107424371, LOC107419098, LOC107418204, LOC107408608, LOC107430341, LOC107414873, LOC107407972, LOC107415481, LOC107414305, LOC107412612, LOC107416184,
LOC107435894, LOC107404683, LOC107413828, LOC107425361, LOC107430233, LOC107404234, LOC107421480, LOC107418152, LOC107404018, LOC107431346, LOC107432483, LOC107415549, LOC107404016, LOC107429387, LOC107430970, TRNAE-CUC, LOC107430941, LOC107405903, LOC107416024, LOC107424681, LOC107432445, LOC107412691, LOC107428856, LOC107431986, LOC107417041,
LOC107426044, LOC107418338, LOC107431219, LOC107413417, LOC107430004, LOC107403261, LOC107413473, LOC107421710, LOC107417657, LOC107410353, LOC107424628, LOC107405203, LOC107420111, LOC107403849, LOC107403305, LOC107406101, LOC107434163, LOC107403397, LOC107422122, LOC107412609, LOC107424659, LOC107430540, LOC107409210, LOC107429878, LOC107417186,
LOC107410487, LOC107415496, LOC107418208, LOC107432647, LOC107431917, LOC107417381, LOC107417870, LOC107424541, LOC107421454, LOC107421462, LOC107434361, LOC107428378, LOC107428393, LOC107427822, LOC107407625, LOC107427554, LOC107432500, LOC107410534, LOC107418632, LOC107403302, LOC107418138, LOC107430855, LOC107414340, LOC107404239, TRNAV-CAC,
LOC107427592, LOC107426792, LOC107410057, LOC107413765, LOC107425985, LOC107432504, LOC107434431, LOC107429171, LOC107429163, LOC107426790, LOC107418018, LOC107431420, LOC107417299, LOC107415643, LOC107422128, LOC107410626, LOC107413806, LOC107427844, LOC107412451, LOC107428859, LOC107410203, LOC107429398, LOC107418947, LOC107432812, LOC107413667,
LOC107407855, LOC107434272, LOC107413198, LOC107405367, LOC107428354, LOC107404929, LOC107411584, LOC107415710, LOC107430502, LOC107406497, LOC107424395, LOC107419738, LOC107404364, LOC107432658, LOC107407569, LOC107416373
